UMP biosynthesis via salvage pathway in Trichoderma guizhouense

Class: Pyrimidine metabolism. Proteins placed by automatic annotation (unreviewed entries).

Sub-pathway: UMP from uridine
Step 1 of 1: uridine/cytidine kinase (EC 2.7.1.48). Genes: A0O28_0097330 (A0A1T3CFK0)
  cytidine + ATP = CMP + ADP + H(+) [RHEA:24674]
  uridine + ATP = UMP + ADP + H(+) [RHEA:16825]
